Pathway: Streptomycin biosynthesis - Modestobacter italicus
KEGG pathway mmar00521
Organism: Modestobacter italicus (Prokaryotes > Bacteria > Actinomycetota > Modestobacter)
The steps and any description are KEGG's general ones. This genome's genes are matched to them by orthology.
Class: Metabolism > Biosynthesis of other secondary metabolites

Streptomycin is an aminocyclitol-aminoglycoside antibiotic produced by Streptomyces griseus. Streptomycin consists of aminocyclitol (streptidine), 6-deoxyhexose (streptose), and N-methyl-L-glucosamine moieties, which are formed by independent biosynthetic pathways. All of the moieties are derived from D-glucose. The streptidine moiety is synthesized via myo-inositol, which is then oxidized at C-1 and transaminated to give scyllo-inosamine. After phosphorylation, the compound is transamidinated by arginine. The same procedure is repeated at the C-3 position. The streptose moiety is made from D-glucose via a dTDP-glucose pathway. The exact biosynthetic route for the N-methyl-L-glucosamine moiety is unknown, though the biosynthetic gene cluster have been proposed.

dTDP-L-Rha biosynthesis, Glc-1P => dTDP-L-Rha (module M00793, complete in this genome)
Step 1: D-Glucose 1-phosphate => dTDP-glucose. dTTP + D-Glucose 1-phosphate <=> Diphosphate + dTDP-glucose (R02328, EC 2.7.7.24). Catalysed by glucose-1-phosphate thymidylyltransferase: rfbA (MODMU_4707).
Step 2: dTDP-glucose => dTDP-4-oxo-6-deoxy-D-glucose. dTDP-glucose <=> dTDP-4-oxo-6-deoxy-D-glucose + H2O (R06513, EC 4.2.1.46). Catalysed by dTDP-glucose 4,6-dehydratase: MODMU_0532, rfbB (MODMU_4706).
Step 3: dTDP-4-oxo-6-deoxy-D-glucose <=> dTDP-4-dehydro-beta-L-rhamnose (R06514, EC 5.1.3.13). Catalysed by dTDP-4-dehydrorhamnose 3,5-epimerase: strM (MODMU_4704).
Step 4: dTDP-4-dehydro-beta-L-rhamnose => dTDP-L-rhamnose. dTDP-L-rhamnose + NADP+ <=> dTDP-4-dehydro-beta-L-rhamnose + NADPH + H+ (R02777, EC 1.1.1.133). Catalysed by dTDP-4-dehydrorhamnose reductase: rfbD (MODMU_4705).

Further reactions
  D-Glucose 1-phosphate <=> D-Glucose 6-phosphate (R08639, EC 5.4.2.2). Catalysed by phosphoglucomutase: pgm (MODMU_5540).
  D-Glucose 6-phosphate <=> 1D-myo-Inositol 3-phosphate (R07324, EC 5.5.1.4). Catalysed by myo-inositol-1-phosphate synthase: MODMU_0877, MODMU_5575.
  1D-myo-Inositol 3-phosphate => myo-Inositol. 1D-myo-Inositol 3-phosphate + H2O <=> myo-Inositol + Orthophosphate (R01187, EC 3.1.3.25). Catalysed by myo-inositol-1(or 4)-monophosphatase: suhB (MODMU_3931).
  myo-Inositol => 2,4,6/3,5-Pentahydroxycyclohexanone. myo-Inositol + NAD+ <=> 2,4,6/3,5-Pentahydroxycyclohexanone + NADH + H+ (R01183, EC 1.1.1.18). Catalysed by myo-inositol 2-dehydrogenase / D-chiro-inositol 1-dehydrogenase: MODMU_1080, MODMU_2245.
  D-Glucose => D-Glucose 6-phosphate. ATP + D-Glucose <=> ADP + D-Glucose 6-phosphate (R00299, EC 2.7.1.2). Catalysed by glucokinase: glcK (MODMU_3516).

Compounds on the reference map, across all species
D-Glucose; D-Glucose 6-phosphate; D-Glucose 1-phosphate; myo-Inositol; Streptomycin; dTDP-4-dehydro-beta-L-rhamnose; 2,4,6/3,5-Pentahydroxycyclohexanone; dTDP-glucose; Streptidine 6-phosphate; Streptomycin 6-phosphate; 1-Amino-1-deoxy-scyllo-inositol; Dihydrostreptomycin 6-phosphate; 1-Amino-1-deoxy-scyllo-inositol 4-phosphate; 1-Guanidino-1-deoxy-scyllo-inositol 4-phosphate; 1D-1-Guanidino-3-amino-1,3-dideoxy-scyllo-inositol; dTDP-L-rhamnose; dTDP-L-dihydrostreptose; 1D-myo-Inositol 3-phosphate; 1-Guanidino-1-deoxy-scyllo-inositol; 1D-1-Guanidino-1-deoxy-3-dehydro-scyllo-inositol; O-(1->4)-alpha-L-Dihydrostreptosyl-streptidine 6-phosphate; NDP-N-methyl-L-glucosamine; N1-Amidinostreptamine 6-phosphate; dTDP-4-oxo-6-deoxy-D-glucose

Modules complete in this genome
  dTDP-L-Rha biosynthesis, Glc-1P => dTDP-L-Rha (M00793)

Drugs
  Streptomycin (INN)

Related pathways
  Polyketide sugar unit biosynthesis
